Pathway: Amino sugar and nucleotide sugar metabolism - Streptomyces paludis
KEGG pathway spad00520
Organism: Streptomyces paludis (Prokaryotes > Bacteria > Actinomycetota > Streptomyces)
Derived from the reference map by orthology, which does not show that the pathway is active here.
Class: Metabolism > Carbohydrate metabolism

[UDP-MurNAc biosynthesis, Fru-6P => UDP-MurNAc (module M00995, complete in this genome)]
Step 1: D-Fructose 6-phosphate => D-Glucosamine 6-phosphate. L-Glutamine + D-Fructose 6-phosphate <=> L-Glutamate + D-Glucosamine 6-phosphate (R00768, EC 2.6.1.16). Catalysed by glutamine---fructose-6-phosphate transaminase (isomerizing): glmS (DVK44_10065), glmS (DVK44_11690), DVK44_23805.
Step 2: D-Glucosamine 6-phosphate <=> alpha-D-Glucosamine 1-phosphate. alpha-D-Glucosamine 1-phosphate <=> D-Glucosamine 6-phosphate (R02060, EC 5.4.2.10). Catalysed by phosphoglucosamine mutase: DVK44_11810.
Step 3: alpha-D-Glucosamine 1-phosphate => N-Acetyl-alpha-D-glucosamine 1-phosphate. Acetyl-CoA + alpha-D-Glucosamine 1-phosphate <=> CoA + N-Acetyl-alpha-D-glucosamine 1-phosphate (R05332, EC 2.3.1.157). Catalysed by bifunctional UDP-N-acetylglucosamine pyrophosphorylase / glucosamine-1-phosphate N-acetyltransferase: DVK44_20875.
Step 4: N-Acetyl-alpha-D-glucosamine 1-phosphate => UDP-N-acetyl-alpha-D-glucosamine. UTP + N-Acetyl-alpha-D-glucosamine 1-phosphate <=> Diphosphate + UDP-N-acetyl-alpha-D-glucosamine (R00416, EC 2.7.7.23). Catalysed by bifunctional UDP-N-acetylglucosamine pyrophosphorylase / glucosamine-1-phosphate N-acetyltransferase: DVK44_20875.
Step 5: UDP-N-acetyl-alpha-D-glucosamine => UDP-N-acetyl-3-(1-carboxyvinyl)-D-glucosamine. Phosphoenolpyruvate + UDP-N-acetyl-alpha-D-glucosamine <=> UDP-N-acetyl-3-(1-carboxyvinyl)-D-glucosamine + Orthophosphate (R00660, EC 2.5.1.7). Catalysed by UDP-N-acetylglucosamine 1-carboxyvinyltransferase: murA (DVK44_10800), DVK44_28310.
Step 6: UDP-N-acetyl-3-(1-carboxyvinyl)-D-glucosamine => UDP-N-acetylmuramate. UDP-N-acetylmuramate + NAD+ <=> UDP-N-acetyl-3-(1-carboxyvinyl)-D-glucosamine + NADH + H+ (R03191, EC 1.3.1.98). Catalysed by UDP-N-acetylmuramate dehydrogenase: DVK44_12180. Alternatively: UDP-N-acetylmuramate + NADP+ <=> UDP-N-acetyl-3-(1-carboxyvinyl)-D-glucosamine + NADPH + H+ (R03192, EC 1.3.1.98). Catalysed by UDP-N-acetylmuramate dehydrogenase: DVK44_12180.

[UDP-Glc biosynthesis, Glc => UDP-Glc (module M00549, complete in this genome)]
Step 1: alpha-D-Glucose => alpha-D-Glucose 6-phosphate. ATP + alpha-D-Glucose <=> ADP + alpha-D-Glucose 6-phosphate (R01786, EC 2.7.1.2). Catalysed by glucokinase: DVK44_06565, DVK44_01320, DVK44_29230, DVK44_19195. Alternatively: Polyphosphate + alpha-D-Glucose <=> Polyphosphate + alpha-D-Glucose 6-phosphate (R02189, EC 2.7.1.63). Catalysed by polyphosphate glucokinase: DVK44_23010.
Step 2: alpha-D-Glucose 6-phosphate <=> D-Glucose 1-phosphate. D-Glucose 1-phosphate <=> alpha-D-Glucose 6-phosphate (R00959, EC 5.4.2.2). Catalysed by phosphoglucomutase: DVK44_31425.
Step 3: D-Glucose 1-phosphate <=> UDP-glucose. UTP + D-Glucose 1-phosphate <=> Diphosphate + UDP-glucose (R00289, EC 2.7.7.9). Catalysed by UTP--glucose-1-phosphate uridylyltransferase: galU (DVK44_20240).

[GDP-D-Rha4N biosynthesis, Fru-6P => GDP-D-Rha4N (module M01006, complete in this genome)]
Step 1: D-Fructose 6-phosphate <=> D-Mannose 6-phosphate. D-Mannose 6-phosphate <=> D-Fructose 6-phosphate (R00772, EC 5.3.1.8). Catalysed by mannose-6-phosphate isomerase: manA (DVK44_11140).
Step 2: D-Mannose 6-phosphate <=> D-Mannose 1-phosphate (R01818, EC 5.4.2.8). Catalysed by phosphomannomutase: DVK44_11155, DVK44_22285; mannose-1-phosphate guanylyltransferase / phosphomannomutase: DVK44_02885.
Step 3: D-Mannose 1-phosphate <=> GDP-mannose. GTP + D-Mannose 1-phosphate <=> Diphosphate + GDP-mannose (R00885, EC 2.7.7.13). Catalysed by mannose-1-phosphate guanylyltransferase: DVK44_11210; mannose-1-phosphate guanylyltransferase / phosphomannomutase: DVK44_02885.
Step 4: GDP-mannose => GDP-4-dehydro-6-deoxy-D-mannose. GDP-mannose <=> GDP-4-dehydro-6-deoxy-D-mannose + H2O (R00888, EC 4.2.1.47). Catalysed by GDPmannose 4,6-dehydratase: DVK44_34050.
Step 5: GDP-4-dehydro-6-deoxy-D-mannose => GDP-4-amino-4,6-dideoxy-alpha-D-mannose. GDP-4-amino-4,6-dideoxy-alpha-D-mannose + 2-Oxoglutarate <=> GDP-4-dehydro-6-deoxy-D-mannose + L-Glutamate (R10460, EC 2.6.1.102). Catalysed by perosamine synthetase: DVK44_04525, DVK44_34005, DVK44_27710.

[UDP-Gal biosynthesis, Gal => UDP-Gal (module M00554, complete in this genome)]
Step 1: alpha-D-Galactose => alpha-D-Galactose 1-phosphate. ATP + alpha-D-Galactose <=> ADP + alpha-D-Galactose 1-phosphate (R01092, EC 2.7.1.6). Catalysed by galactokinase: galK (DVK44_20980).
Step 2: alpha-D-Galactose 1-phosphate <=> UDP-alpha-D-galactose. UDP-glucose + alpha-D-Galactose 1-phosphate <=> D-Glucose 1-phosphate + UDP-alpha-D-galactose (R00955, EC 2.7.7.12). Catalysed by UDPglucose--hexose-1-phosphate uridylyltransferase: galT (DVK44_20990).

[Further reactions]
* UDP-glucose => UDP-glucuronate. UDP-glucose + H2O + 2 NAD+ <=> UDP-glucuronate + 2 NADH + 2 H+ (R00286, EC 1.1.1.22). Catalysed by UDPglucose 6-dehydrogenase: DVK44_34140, DVK44_11290.
* UDP-glucose <=> UDP-alpha-D-galactose (R00291, EC 5.1.3.2). Catalysed by UDP-glucose 4-epimerase: galE (DVK44_30795), galE (DVK44_09080), DVK44_13000, galE (DVK44_20985).
* D-Glucosamine 6-phosphate => D-Fructose 6-phosphate. D-Glucosamine 6-phosphate + H2O <=> D-Fructose 6-phosphate + Ammonia (R00765, EC 3.5.99.6). Catalysed by glucosamine-6-phosphate deaminase: nagB (DVK44_23800).
* UDP-N-acetyl-alpha-D-glucosamine <=> UDP-N-acetyl-D-mannosamine (R00420, EC 5.1.3.14). Catalysed by UDP-N-acetylglucosamine 2-epimerase (non-hydrolysing): DVK44_09065.
* Chitin => N-Acetyl-D-glucosamine. Chitin + H2O <=> N-Acetyl-D-glucosamine + Chitin (R01206, EC 3.2.1.14). Catalysed by chitinase: DVK44_24550.
* N-Acetyl-D-glucosamine 6-phosphate => D-Glucosamine 6-phosphate. N-Acetyl-D-glucosamine 6-phosphate + H2O <=> D-Glucosamine 6-phosphate + Acetate (R02059, EC 3.5.1.25). Catalysed by N-acetylglucosamine-6-phosphate deacetylase: nagA (DVK44_19190).
* N-Acetyl-D-glucosamine => N-Acetyl-D-glucosamine 6-phosphate. Protein N(pi)-phospho-L-histidine + N-Acetyl-D-glucosamine <=> Protein histidine + N-Acetyl-D-glucosamine 6-phosphate (R05199, EC 2.7.1.193). Catalysed by sugar PTS system EIIA component: DVK44_02910; N-acetylglucosamine PTS system EIICBA or EIICB component: DVK44_10495.
* Chitosan => D-Glucosaminide. Chitosan + H2O <=> D-Glucosaminide + Chitosan (R02833, EC 3.2.1.132). Catalysed by chitosanase: DVK44_30690, DVK44_29140.
* Chitin => Chitobiose. Chitin + H2O <=> Chitobiose + Chitin (R02334, EC 3.2.1.14). Catalysed by chitinase: DVK44_24550.
* Chitobiose => N-Acetyl-D-glucosamine. Chitobiose + H2O <=> 2 N-Acetyl-D-glucosamine (R00022, EC 3.2.1.52). Catalysed by beta-N-acetylhexosaminidase: DVK44_09935, DVK44_23795; hexosaminidase: DVK44_21815.
* N-Acetylmuramic acid 6-phosphate <=> N-Acetyl-D-glucosamine 6-phosphate. (R)-Lactate + N-Acetyl-D-glucosamine 6-phosphate <=> N-Acetylmuramic acid 6-phosphate + H2O (R08555, EC 4.2.1.126). Catalysed by N-acetylmuramic acid 6-phosphate etherase: murQ (DVK44_19320).
* N-Acetylmuramate => N-Acetylmuramic acid 6-phosphate. N-Acetylmuramate + Protein N(pi)-phospho-L-histidine <=> N-Acetylmuramic acid 6-phosphate + Protein histidine (R08559, EC 2.7.1.192). Catalysed by sugar PTS system EIIA component: DVK44_02910.
* alpha-D-Glucose 6-phosphate <=> beta-D-Fructose 6-phosphate (R02740, EC 5.3.1.9). Catalysed by glucose-6-phosphate isomerase: DVK44_05665.
* alpha-D-Glucose 6-phosphate <=> D-Fructose 6-phosphate (R13199, EC 5.3.1.9). Catalysed by glucose-6-phosphate isomerase: DVK44_05665.
* 1,4-beta-D-Xylan => D-Xylose. D-Xylose + 1,4-beta-D-Xylan <=> 1,4-beta-D-Xylan + H2O (R01433, EC 3.2.1.37). Catalysed by xylan 1,4-beta-xylosidase: DVK44_08215, DVK44_35100.
* Arabinan => L-Arabinose. Arabinan + H2O <=> Arabinan + L-Arabinose (R01762, EC 3.2.1.55). Catalysed by alpha-L-arabinofuranosidase: DVK44_08075.
* D-Fructose => D-Fructose 6-phosphate. ATP + D-Fructose <=> ADP + D-Fructose 6-phosphate (R00760, EC 2.7.1.4). Catalysed by fructokinase: DVK44_31535, DVK44_25275.
* D-Glucose => alpha-D-Glucose 6-phosphate. Protein N(pi)-phospho-L-histidine + D-Glucose <=> Protein histidine + alpha-D-Glucose 6-phosphate (R02738, EC 2.7.1.199). Catalysed by sugar PTS system EIIA component: DVK44_02910.

[Other genes on the map]
* DVK44_22020: N-acetylneuraminate synthase [K01654; EC 2.5.1.56]
* DVK44_21340: nucleotide sugar dehydrogenase [K13015; EC 1.1.1.136]
* DVK44_09055: N-acetyltransferase [K13018; EC 2.3.1.201]

[Compounds on the reference map, across all species]
UDP-glucose; D-Glucose; UDP-N-acetyl-alpha-D-glucosamine; UDP-alpha-D-galactose; D-Fructose 6-phosphate; D-Fructose; GDP-mannose; D-Glucose 1-phosphate; CMP-N-acetylneuraminate; N-Acetyl-D-glucosamine; D-Mannose; UDP-glucuronate; D-Xylose; UDP-D-xylose; D-Glucuronate; UDP-N-acetyl-D-galactosamine; D-Arabinose; L-Arabinose; alpha-D-Glucose; N-Acetylneuraminate; D-Mannose 6-phosphate; GDP-L-fucose; D-Glucosamine; D-Galacturonate; D-Glucosamine 6-phosphate; N-Acetyl-D-glucosamine 6-phosphate; GDP-glucose; alpha-D-Galactose 1-phosphate; Chitin; ADP-glucose; CDP-glucose; UDP-D-galacturonate; D-Mannose 1-phosphate; N-Acetyl-D-mannosamine; alpha-D-Glucose 6-phosphate; Pectin; Chitosan; UDP-L-arabinose; GDP-D-mannuronate; alpha-D-Galactose; Ferricytochrome b5; Ferrocytochrome b5; L-Fucose; UDP-N-acetylmuramate; N-Acetyl-D-galactosamine; UDP-N-acetyl-D-mannosamine; CDP-4-dehydro-6-deoxy-D-glucose; GDP-4-dehydro-6-deoxy-D-mannose; UDP-apiose; Chitobiose; CDP-abequose; UDP-L-rhamnose; GDP-L-galactose; 1,4-beta-D-Xylan; Arabinan; N-Acetylmuramate; GDP-6-deoxy-D-talose; L-Fucose 1-phosphate; GDP-6-deoxy-D-mannose; N-Glycoloyl-neuraminate; CDP-3,6-dideoxy-D-glucose; CDP-3,6-dideoxy-D-mannose; CMP-N-glycoloylneuraminate; UDP-alpha-D-galactofuranose; beta-L-Arabinose 1-phosphate; 1-Phospho-alpha-D-galacturonate; UDP-4-dehydro-6-deoxy-D-glucose; N-Acetyl-D-mannosamine 6-phosphate; CDP-4-dehydro-3,6-dideoxy-D-glucose; N-Acetyl-alpha-D-glucosamine 1-phosphate; UDP-N-acetyl-2-amino-2-deoxy-D-glucuronate; UDP-2-acetamido-4-dehydro-2,6-dideoxyglucose; UDP-2-acetamido-4-amino-2,4,6-trideoxy-alpha-D-glucose; UDP-N-acetyl-3-(1-carboxyvinyl)-D-glucosamine; D-Glucuronate 1-phosphate; D-Glucosaminide; alpha-D-Glucosamine 1-phosphate; UDP-N-acetyl-D-mannosaminouronate; N-Acetylneuraminate 9-phosphate; D-Galactosamine 6-phosphate; UDP-6-sulfoquinovose; UDP-N-acetyl-D-galactosaminuronic acid; GDP-L-gulose; UDP-L-Ara4N; UDP-L-Ara4FN; UDP-L-Ara4O; Undecaprenyl phosphate alpha-L-Ara4FN; Undecaprenyl phosphate alpha-L-Ara4N; alpha-D-Arabinopyranose 1-phosphate; N-Acetylmuramic acid 6-phosphate; GDP-D-arabinopyranose; CDP-4-dehydro-3,6-dideoxy-D-glucose epimer; CDP-ascarylose; UDP-4-keto-rhamnose; N-Acetyl-alpha-D-galactosamine 1-phosphate; UDP-L-arabinofuranose; UDP-2,3-diacetamido-2,3-dideoxy-alpha-D-glucuronate; UDP-2,3-diacetamido-2,3-dideoxy-alpha-D-mannuronate; 1,6-Anhydro-N-acetyl-beta-muramate; UDP-2-acetamido-2,6-dideoxy-beta-L-arabino-hexos-4-ulose; UDP-4-amino-4,6-dideoxy-N-acetyl-beta-L-altrosamine; UDP-2,4-bis(acetamido)-2,4,6-trideoxy-beta-L-altropyranose; 2,4-Bis(acetamido)-2,4,6-trideoxy-beta-L-altropyranose; Pseudaminic acid; CMP-pseudaminic acid; UDP-N,N'-diacetylbacillosamine; UDP-2-acetamido-3-amino-2,3-dideoxy-alpha-D-glucuronate; UDP-2-acetamido-2-deoxy-alpha-D-ribo-hex-3-uluronate; N,N'-Diacetyllegionaminate; CMP-N,N'-diacetyllegionaminate; 2,4-Diacetamido-2,4,6-trideoxy-D-mannopyranose; GDP-4-amino-4,6-dideoxy-alpha-D-mannose; GDP-4-acetamido-4,6-dideoxy-alpha-D-mannose; 3-Deoxy-D-glycero-D-galacto-non-2-ulopyranosonate; N-Acetylmuramic acid alpha-1-phosphate; 3-Deoxy-D-glycero-D-galacto-non-2-ulopyranosonate 9-phosphate; CMP-3-deoxy-D-glycero-D-galacto-non-2-ulopyranosonate; alpha-D-Galactosamine 1-phosphate

[Modules complete in this genome]
* UDP-Glc biosynthesis, Glc => UDP-Glc (M00549)
* UDP-Gal biosynthesis, Gal => UDP-Gal (M00554)
* UDP-GlcNAc biosynthesis, prokaryotes, Fru-6P => UDP-GlcNAc (M00909)
* UDP-MurNAc biosynthesis, Fru-6P => UDP-MurNAc (M00995)
* GDP-D-Rha4N biosynthesis, Fru-6P => GDP-D-Rha4N (M01006)
* GDP-Man biosynthesis, Fru-6P => GDP-Man (M01000)

[Related pathways]
* Glycolysis / Gluconeogenesis; Pentose and glucuronate interconversions; Fructose and mannose metabolism; Galactose metabolism; Ascorbate and aldarate metabolism; Starch and sucrose metabolism; Polyketide sugar unit biosynthesis; Acarbose and validamycin biosynthesis; Peptidoglycan biosynthesis
